Protein lipoylation via endogenous pathway in Corynebacterium glyciniphilum AJ 3170

Class: Protein modification. Proteins placed by automatic annotation (unreviewed entries).

Sub-pathway: protein N(6)-(lipoyl)lysine from octanoyl-[acyl-carrier-protein]
Step 1 of 2: lipoyl(octanoyl) transferase (EC 2.3.1.181). Genes: lipB (CGLY_09925, X5EAJ8)
  octanoyl-[ACP] + L-lysyl-[protein] = N(6)-octanoyl-L-lysyl-[protein] + holo-[ACP] + H(+) [RHEA:17665]
Step 2 of 2: lipoyl synthase (EC 2.8.1.8). Genes: lipA2 (CGLY_09930, X5ECU7)
  [[Fe-S] cluster scaffold protein carrying a second [4Fe-4S](2+) cluster] + N(6)-octanoyl-L-lysyl-[protein] + 2 oxidized [2Fe-2S]-[ferredoxin] + 2 S-adenosyl-L-methionine + 4 H(+) = [[Fe-S] cluster scaffold protein] + N(6)-[(R)-dihydrolipoyl]-L-lysyl-[protein] + 4 Fe(3+) + 2 hydrogen sulfide + 2 5'-deoxyadenosine + 2 L-methionine + 2 reduced [2Fe-2S]-[ferredoxin] [RHEA:16585]
